Menaquinone biosynthesis in Thermoplasma volcanium GSS1

Genome GCF_000011185.1 (Thermoplasmatota); 5 of 12 orthologous groups present.

- MenH, 2-succinyl-6-hydroxy-2,4-cyclohexadiene-1-carboxylate synthase (COG0596; EC 4.2.99.20): TVG_RS00445 (WP_010916342.1, 201 aa), TVG_RS04915 (WP_010917168.1, 298 aa), TVG_RS05245 (WP_010917233.1, 234 aa), TVG_RS06240 (WP_010917425.1, 195 aa)
- MenE/FadK, O-succinylbenzoic acid-CoA ligase (COG0318; EC 6.2.1.26): TVG_RS00670 (WP_162009525.1, 500 aa), TVG_RS03520 (WP_010916929.1, 518 aa), TVG_RS06995 (WP_010917567.1, 529 aa)
- FadM, 1,4-dihydroxy-2-naphthoyl-CoA hydrolase (COG0824; EC 3.1.2.28): TVG_RS03765 (WP_010916964.1, 133 aa)
- MqnA, Chorismate dehydratase (COG1427; EC 4.2.1.151): TVG_RS07350 (WP_010917634.1, 249 aa)
- MqnD, 1,4-dihydroxy-6-naphtoate synthase (COG2107; EC 4.1.-.-): TVG_RS01475 (WP_010916539.1, 271 aa)
Not found in this genome: MenF (COG1169), MenD (COG1165), MenC (COG1441), MenB (COG0447), MenA (COG1575), Add (COG1816), MtnN (COG0775)
